# A6KGS2
Organism: Rattus norvegicus (translated from human by orthology)
Modification: phosphorylation
Evidence: text mining, prediction, high-throughput screens or automatic expansion of pathway diagrams; not curated as such by hand; the effect may be indirect

Proteins and sites reported downstream:
- Msn: Thr558 [Sparser; PMID 22251897]